A KEGG organism pathway
Organism: Prionailurus viverrinus (fishing cat) (Eukaryotes > Animals > Mammals > Carnivora)
Genes are placed on KEGG's reference pathway by orthology. The organism may not use every step.

## Interactions and regulation (reference wiring, genes placed by orthology)
  TRAK2 binds GABRA3 group (GABRA3, GABRA2, GABRA4, GABRA6, GABRA1, GABRA5, GABRB1, GABRB3, GABRB2, GABRD, GABRE, GABRG1, GABRG2, GABRG3, GABRP, GABRQ).
  GABRA3 group binds PLCL1.
  GABRA3 group binds HAP1.
  GABARAP/GABARAPL2/GABARAPL1 binds GABRA3 group.
  GABRA3 group binds NSF.
  4-Aminobutanoate activates GABBR2/GABBR1, GABRA3 group and GABRR2/GABRR1/GABRR3.
  GABBR2/GABBR1 activates GNAI2 group (GNAI2, GNAI1, GNAI3, GNAO1, GNB1, GNB2, GNB3, GNB4, GNB5, GNG2, GNG3, GNG4, GNG5, GNG7, GNG8, GNG10, GNG11, GNG14, GNG12, GNGT1, GNGT2, 125176527 [GNG3]).
  GNAI2 group inhibits ADCY1 group (ADCY1, ADCY2, ADCY3, ADCY4, ADCY5, ADCY6, ADCY7, ADCY8, ADCY9) and CACNA1A/CACNA1B.
  ADCY1 group activates 3',5'-Cyclic AMP.
  3',5'-Cyclic AMP activates PRKACA/PRKACB.
  GABRA3 group binds GPHN.
  GNAI2 group activates KCNJ6.
  GNAI2 group inhibits CACNA1A group (CACNA1A, CACNA1B, CACNA1C, CACNA1D, CACNA1F, CACNA1S).

## Genes
  GLS2 (125170446): glutaminase liver isoform, mitochondrial isoform X1 [K01425; EC 3.5.1.2]
  GLS (125173415): glutaminase kidney isoform, mitochondrial isoform X1 [K01425; EC 3.5.1.2]
  125148682: LOW QUALITY PROTEIN: glutamate decarboxylase 1-like [K01580; EC 4.1.1.15]
  GAD2 (125170346): glutamate decarboxylase 2 [K01580; EC 4.1.1.15]
  GAD1 (125172751): glutamate decarboxylase 1 isoform X1 [K01580; EC 4.1.1.15]
  GLUL (125155188): glutamine synthetase isoform X1 [K01915; EC 6.3.1.2]
  PRKCA (125151135): protein kinase C alpha type [K02677; EC 2.7.11.13]
  CACNA1A (125160139): voltage-dependent calcium channel P/Q type alpha-1A [K04344]
  PRKACA (125160305): cAMP-dependent protein kinase catalytic subunit alpha isoform X1 [K04345; EC 2.7.11.11]
  PRKACB (125172461): cAMP-dependent protein kinase catalytic subunit beta isoform X1 [K04345; EC 2.7.11.11]
  GNG14 (125152138): putative guanine nucleotide-binding protein G(I)/G(S)/G(O) subunit gamma-14 [K04347]
  GNG12 (125173040): guanine nucleotide-binding protein G(I)/G(S)/G(O) subunit gamma-12 [K04347]
  GNAO1 (125152540): guanine nucleotide-binding protein G(o) subunit alpha isoform X1 [K04534]
  GNB1 (125174023): guanine nucleotide-binding protein G(I)/G(S)/G(T) subunit beta-1 [K04536]
  GNB2 (125153968): guanine nucleotide-binding protein G(I)/G(S)/G(T) subunit beta-2 [K04537]
  GNB4 (125174748): guanine nucleotide-binding protein subunit beta-4 [K04538]
  GNB5 (125168849): guanine nucleotide-binding protein subunit beta-5 [K04539]
  125176527: guanine nucleotide-binding protein G(I)/G(S)/G(O) subunit gamma-3 [K04540]
  GNG3 (125177104): guanine nucleotide-binding protein G(I)/G(S)/G(O) subunit gamma-3 [K04540]
  GNG4 (125148085): guanine nucleotide-binding protein G(I)/G(S)/G(O) subunit gamma-4 [K04541]
  GNG5 (125173739): guanine nucleotide-binding protein G(I)/G(S)/G(O) subunit gamma-5 [K04542]
  GNG7 (125159625): guanine nucleotide-binding protein G(I)/G(S)/G(O) subunit gamma-7 [K04543]
  GNG8 (125153016): guanine nucleotide-binding protein G(I)/G(S)/G(O) subunit gamma-8 isoform X1 [K04544]
  GNG10 (125150994): guanine nucleotide-binding protein G(I)/G(S)/G(O) subunit gamma-10 [K04545]
  GNG11 (125160271): guanine nucleotide-binding protein G(I)/G(S)/G(O) subunit gamma-11 [K04546]
  GNGT1 (125160270): guanine nucleotide-binding protein G(T) subunit gamma-T1 [K04548]
  GNGT2 (125158487): guanine nucleotide-binding protein G(I)/G(S)/G(O) subunit gamma-T2 [K04549]
  GABBR2 (125150955): gamma-aminobutyric acid type B receptor subunit 2 [K04615]
  GABBR1 (125159849): gamma-aminobutyric acid type B receptor subunit 1 isoform X1 [K04615]
  GNAI2 (125157897): guanine nucleotide-binding protein G(i) subunit alpha-2 [K04630]
  GNAI1 (125160707): guanine nucleotide-binding protein G(i) subunit alpha-1 isoform X1 [K04630]
  GNAI3 (125171553): guanine nucleotide-binding protein G(i) subunit alpha-3 [K04630]
  HAP1 (125158687): huntingtin-associated protein 1 [K04647]
  CACNA1B (125150674): voltage-dependent calcium channel N type alpha-1B [K04849]
  CACNA1C (125170417): voltage-dependent L-type calcium channel subunit alpha-1C isoform X1 [K04850]
  CACNA1D (125160941): voltage-dependent L-type calcium channel subunit alpha-1D isoform X1 [K04851]
  CACNA1F (125157244): voltage-dependent L-type calcium channel subunit alpha-1F isoform X1 [K04853]
  CACNA1S (125155193): voltage-dependent L-type calcium channel subunit alpha-1S [K04857]
  KCNJ6 (125174568): potassium inwardly-rectifying channel subfamily J member 6 [K05000]
  SLC6A1 (125161274): sodium- and chloride-dependent GABA transporter 1 isoform X1 [K05034]
  SLC6A11 (125161136): sodium- and chloride-dependent GABA transporter 3 [K05044]
  SLC6A12 (125170120): sodium- and chloride-dependent betaine transporter isoform X1 [K05045]
  SLC6A13 (125170122): sodium- and chloride-dependent GABA transporter 2 [K05046]
  GABRA3 (125156853): gamma-aminobutyric acid receptor subunit alpha [K05175]
  GABRA2 (125163876): gamma-aminobutyric acid receptor subunit alpha [K05175]
  GABRA4 (125164160): gamma-aminobutyric acid receptor subunit alpha [K05175]
  GABRA6 (125168119): gamma-aminobutyric acid receptor subunit alpha [K05175]
  GABRA1 (125168434): gamma-aminobutyric acid receptor subunit alpha [K05175]
  GABRA5 (125169031): gamma-aminobutyric acid receptor subunit alpha [K05175]
  GABRB1 (125164124): gamma-aminobutyric acid receptor subunit beta [K05181]
  GABRB3 (125169030): gamma-aminobutyric acid receptor subunit beta [K05181]
  GABRB2 (125177079): gamma-aminobutyric acid receptor subunit beta [K05181]
  GABRD (125172919): gamma-aminobutyric acid receptor subunit delta [K05184]
  GABRE (125157373): gamma-aminobutyric acid receptor subunit epsilon [K05185]
  GABRG1 (125163234): gamma-aminobutyric acid receptor subunit gamma [K05186]
  GABRG2 (125167160): gamma-aminobutyric acid receptor subunit gamma [K05186]
  GABRG3 (125168815): gamma-aminobutyric acid receptor subunit gamma [K05186]
  GABRP (125171176): gamma-aminobutyric acid receptor subunit pi [K05189]
  GABRR2 (125165595): gamma-aminobutyric acid receptor subunit rho [K05190]
  GABRR1 (125165831): gamma-aminobutyric acid receptor subunit rho [K05190]
  GABRR3 (125175280): gamma-aminobutyric acid receptor subunit rho [K05190]
  GABRQ (125157522): gamma-aminobutyric acid receptor subunit theta [K05192]
  SRC (125162234): proto-oncogene tyrosine-protein kinase Src [K05704; EC 2.7.10.2]
  NSF (125151831): vesicle-fusing ATPase [K06027; EC 3.6.4.6]
  GNB3 (125169798): guanine nucleotide-binding protein G(I)/G(S)/G(T) subunit beta-3 isoform X1 [K07825]
  GNG2 (125167801): guanine nucleotide-binding protein G(I)/G(S)/G(O) subunit gamma-2 [K07826]
  ADCY1 (125160918): adenylate cyclase type 1 [K08041; EC 4.6.1.1]
  ADCY2 (125170902): adenylate cyclase type 2 isoform X1 [K08042; EC 4.6.1.1]
  ADCY3 (125162135): adenylate cyclase type 3 isoform X1 [K08043; EC 4.6.1.1]
  ADCY4 (125167442): adenylate cyclase type 4 isoform X1 [K08044; EC 4.6.1.1]
  ADCY5 (125174584): adenylate cyclase type 5 [K08045; EC 4.6.1.1]
  ADCY6 (125171196): adenylate cyclase type 6 isoform X1 [K08046; EC 4.6.1.1]
  ADCY7 (125153013): adenylate cyclase type 7 isoform X1 [K08047; EC 4.6.1.1]
  ADCY8 (125156381): adenylate cyclase type 8 [K08048; EC 4.6.1.1]
  ADCY9 (125154541): adenylate cyclase type 9 [K08049; EC 4.6.1.1]
  GABARAP (125151526): gamma-aminobutyric acid receptor-associated protein [K08341]
  GABARAPL2 (125152679): gamma-aminobutyric acid receptor-associated protein-like 2 [K08341]
  GABARAPL1 (125170954): gamma-aminobutyric acid receptor-associated protein-like 1 [K08341]
  ABAT (125154423): 4-aminobutyrate aminotransferase, mitochondrial isoform X1 [K13524; EC 2.6.1.19, 2.6.1.22]
  SLC38A3 (125160103): sodium-coupled neutral amino acid transporter 3 isoform X1 [K13576]
  SLC38A2 (125170991): sodium-coupled neutral amino acid symporter 2 isoform X1 [K14207]
  SLC38A1 (125170992): sodium-coupled neutral amino acid symporter 1 [K14990]
  SLC38A5 (125157865): sodium-coupled neutral amino acid transporter 5 isoform X1 [K14992]
  SLC32A1 (125162884): vesicular inhibitory amino acid transporter [K15015]
  TRAK2 (125172474): trafficking kinesin-binding protein 2 [K15374]
  PLCL1 (125173787): inactive phospholipase C-like protein 1 [K15375]
  GPHN (125168413): gephyrin [K15376; EC 2.10.1.1, 2.7.7.75]
  PRKCB (125154310): protein kinase C beta type isoform X1 [K19662; EC 2.7.11.13]
  PRKCG (125153700): protein kinase C gamma type isoform X1 [K19663; EC 2.7.11.13]
  SLC12A5 (125161909): solute carrier family 12 member 5 isoform X1 [K23967]

This pathway is GABAergic synapse - Prionailurus viverrinus (fishing cat).
KEGG pathway pviv04727
Class: Organismal Systems > Nervous system
